Protoheme biosynthesis in Micromonospora arida

Class: Porphyrin-containing compound metabolism. Proteins placed by automatic annotation (unreviewed entries).

Member: coproporphyrinogen III oxidase (coproporphyrin-forming) (EC 1.3.3.15). Genes: hemG (DLJ58_00625, A0A3N9Y5C4)
  coproporphyrinogen III + 3 O2 = coproporphyrin III + 3 H2O2 [RHEA:43436]
Member: coproporphyrin ferrochelatase (EC 4.99.1.9). Genes: cpfC (DLJ58_31685, A0A3N9WN46)
  Fe-coproporphyrin III + 2 H(+) = coproporphyrin III + Fe(2+) [RHEA:49572]
